A KEGG organism pathway
Organism: Cercospora beticola (Eukaryotes > Fungi > Ascomycetes > Dothideomycetes)
Derived from the reference map by orthology, which does not show that the pathway is active here.

[Reaction sequence 1]
Step 1: Pyruvate + Thiamin diphosphate => 2-(alpha-Hydroxyethyl)thiamine diphosphate. Pyruvate + Thiamin diphosphate <=> 2-(alpha-Hydroxyethyl)thiamine diphosphate + CO2 (R00014, EC 1.2.4.1). Catalysed by pyruvate dehydrogenase E1 component subunit alpha: CB0940_08574; pyruvate dehydrogenase E1 component subunit beta: CB0940_06149.
Step 2: 2-(alpha-Hydroxyethyl)thiamine diphosphate + Enzyme N6-(lipoyl)lysine <=> [Dihydrolipoyllysine-residue acetyltransferase] S-acetyldihydrolipoyllysine + Thiamin diphosphate (R03270, EC 1.2.4.1). Catalysed by pyruvate dehydrogenase E1 component subunit alpha: CB0940_08574; pyruvate dehydrogenase E1 component subunit beta: CB0940_06149.
Step 3: [Dihydrolipoyllysine-residue acetyltransferase] S-acetyldihydrolipoyllysine => Acetyl-CoA + Enzyme N6-(dihydrolipoyl)lysine. Acetyl-CoA + Enzyme N6-(dihydrolipoyl)lysine <=> CoA + [Dihydrolipoyllysine-residue acetyltransferase] S-acetyldihydrolipoyllysine (R02569, EC 2.3.1.12). Catalysed by pyruvate dehydrogenase E2 component (dihydrolipoyllysine-residue acetyltransferase): CB0940_03295.
  Alternative to steps 1-3: Pyruvate => Acetyl-CoA. Pyruvate + CoA + NAD+ <=> Acetyl-CoA + CO2 + NADH + H+ (R00209, EC 1.2.1.104). Catalysed by pyruvate dehydrogenase E1 component subunit alpha: CB0940_08574; pyruvate dehydrogenase E1 component subunit beta: CB0940_06149; dihydrolipoyl dehydrogenase: CB0940_10101; pyruvate dehydrogenase E2 component (dihydrolipoyllysine-residue acetyltransferase): CB0940_03295.
Step 4: Enzyme N6-(dihydrolipoyl)lysine <=> Enzyme N6-(lipoyl)lysine. Enzyme N6-(dihydrolipoyl)lysine + NAD+ <=> Enzyme N6-(lipoyl)lysine + NADH + H+ (R07618, EC 1.8.1.4). Catalysed by dihydrolipoyl dehydrogenase: CB0940_10101.

[Reaction sequence 2]
Step 1: Glycine + Lipoylprotein <=> [Protein]-S8-aminomethyldihydrolipoyllysine + CO2 (R03425, EC 1.4.4.2). Catalysed by glycine cleavage system P protein (glycine dehydrogenase): CB0940_06390.
Step 2: [Protein]-S8-aminomethyldihydrolipoyllysine + Tetrahydrofolate <=> Dihydrolipoylprotein + 5,10-Methylenetetrahydrofolate + Ammonia (R04125, EC 2.1.2.10). Catalysed by glycine cleavage system T protein (aminomethyltransferase): CB0940_00374.
Step 3: Dihydrolipoylprotein <=> Lipoylprotein. Dihydrolipoylprotein + NAD+ <=> Lipoylprotein + NADH + H+ (R03815, EC 1.8.1.4). Catalysed by dihydrolipoyl dehydrogenase: CB0940_10101.
Step 4: From the substrate of step 2: Glycine + Tetrahydrofolate => Ammonia + 5,10-Methylenetetrahydrofolate. Glycine + Tetrahydrofolate + NAD+ <=> 5,10-Methylenetetrahydrofolate + Ammonia + CO2 + NADH + H+ (R01221, EC 1.4.1.27). Catalysed by glycine cleavage system P protein (glycine dehydrogenase): CB0940_06390; dihydrolipoyl dehydrogenase: CB0940_10101; glycine cleavage system T protein (aminomethyltransferase): CB0940_00374; glycine cleavage system H protein: CB0940_02480.

[Reaction sequence 3 (genes listed for only part of it)]
Step 1: Octanoyl-[acp] => [Lipoyl-carrier protein E2]-N6-octanoyl-L-lysine. Reaction R12427. No gene is listed for this step.
Step 2: [Lipoyl-carrier protein E2]-N6-octanoyl-L-lysine => Enzyme N6-(dihydrolipoyl)lysine. [Lipoyl-carrier protein E2]-N6-octanoyl-L-lysine + [Fe-S] cluster scaffold protein carrying a [4Fe-4S]2+ cluster + 2 S-Adenosyl-L-methionine + 2 Reduced [2Fe-2S] ferredoxin + 8 H+ <=> Enzyme N6-(dihydrolipoyl)lysine + [Fe-S] cluster scaffold protein + 2 Hydrogen sulfide + 4 Fe2+ + 2 L-Methionine + 2 5'-Deoxyadenosine + 2 Oxidized [2Fe-2S] ferredoxin (R12423, EC 2.8.1.8). Catalysed by lipoyl synthase: CB0940_06531.
Step 3: From the substrate of step 1: Octanoyl-[acp] => [Glycine cleavage system H]-N6-octanoyl-L-lysine. Reaction R12428. No gene is listed for this step.
Step 4: [Glycine cleavage system H]-N6-octanoyl-L-lysine => Dihydrolipoylprotein. [Glycine cleavage system H]-N6-octanoyl-L-lysine + [Fe-S] cluster scaffold protein carrying a [4Fe-4S]2+ cluster + 2 S-Adenosyl-L-methionine + 2 Reduced [2Fe-2S] ferredoxin + 8 H+ <=> Dihydrolipoylprotein + [Fe-S] cluster scaffold protein + 2 Hydrogen sulfide + 4 Fe2+ + 2 L-Methionine + 2 5'-Deoxyadenosine + 2 Oxidized [2Fe-2S] ferredoxin (R12424, EC 2.8.1.8). Catalysed by lipoyl synthase: CB0940_06531.

[Further reactions]
  Links Enzyme N6-(dihydrolipoyl)lysine + 2-Methylpropanoyl-CoA and [Dihydrolipoyllysine-residue (2-methylpropanoyl)transferase] S-(2-methylpropanoyl)dihydrolipoyllysine. 2-Methylpropanoyl-CoA + Enzyme N6-(dihydrolipoyl)lysine <=> CoA + [Dihydrolipoyllysine-residue (2-methylpropanoyl)transferase] S-(2-methylpropanoyl)dihydrolipoyllysine (R02662, EC 2.3.1.168). Catalysed by 2-oxoisovalerate dehydrogenase E2 component (dihydrolipoyl transacylase): CB0940_00698.
  Links Enzyme N6-(dihydrolipoyl)lysine + (S)-2-Methylbutanoyl-CoA and [Dihydrolipoyllysine-residue (2-methylpropanoyl)transferase] S-(2-methylbutanoyl)dihydrolipoyllysine. (S)-2-Methylbutanoyl-CoA + Enzyme N6-(dihydrolipoyl)lysine <=> CoA + [Dihydrolipoyllysine-residue (2-methylpropanoyl)transferase] S-(2-methylbutanoyl)dihydrolipoyllysine (R03174, EC 2.3.1.168). Catalysed by 2-oxoisovalerate dehydrogenase E2 component (dihydrolipoyl transacylase): CB0940_00698.
  Links Enzyme N6-(dihydrolipoyl)lysine + 3-Methylbutanoyl-CoA and [Dihydrolipoyllysine-residue (2-methylpropanoyl)transferase] S-(3-methylbutanoyl)dihydrolipoyllysine. 3-Methylbutanoyl-CoA + Enzyme N6-(dihydrolipoyl)lysine <=> CoA + [Dihydrolipoyllysine-residue (2-methylpropanoyl)transferase] S-(3-methylbutanoyl)dihydrolipoyllysine (R04097, EC 2.3.1.168). Catalysed by 2-oxoisovalerate dehydrogenase E2 component (dihydrolipoyl transacylase): CB0940_00698.
  2-Oxoglutarate + Thiamin diphosphate => 3-Carboxy-1-hydroxypropyl-ThPP. 2-Oxoglutarate + Thiamin diphosphate <=> 3-Carboxy-1-hydroxypropyl-ThPP + CO2 (R00621, EC 1.2.4.2). Catalysed by 2-oxoglutarate dehydrogenase E1 component: CB0940_08451.
  3-Carboxy-1-hydroxypropyl-ThPP + Enzyme N6-(lipoyl)lysine <=> [Dihydrolipoyllysine-residue succinyltransferase] S-succinyldihydrolipoyllysine + Thiamin diphosphate (R03316, EC 1.2.4.2). Catalysed by 2-oxoglutarate dehydrogenase E1 component: CB0940_08451.
  Links Thiamin diphosphate + 3-Methyl-2-oxobutanoic acid and 2-Methyl-1-hydroxypropyl-ThPP. 3-Methyl-2-oxobutanoic acid + Thiamin diphosphate <=> 2-Methyl-1-hydroxypropyl-ThPP + CO2 (R07599, EC 1.2.4.4). Catalysed by 2-oxoisovalerate dehydrogenase E1 component subunit alpha: CB0940_01420; 2-oxoisovalerate dehydrogenase E1 component subunit beta: CB0940_01433.
  Links 2-Methyl-1-hydroxypropyl-ThPP + Enzyme N6-(lipoyl)lysine and Thiamin diphosphate + [Dihydrolipoyllysine-residue (2-methylpropanoyl)transferase] S-(2-methylpropanoyl)dihydrolipoyllysine. 2-Methyl-1-hydroxypropyl-ThPP + Enzyme N6-(lipoyl)lysine <=> [Dihydrolipoyllysine-residue (2-methylpropanoyl)transferase] S-(2-methylpropanoyl)dihydrolipoyllysine + Thiamin diphosphate (R07600, EC 1.2.4.4). Catalysed by 2-oxoisovalerate dehydrogenase E1 component subunit alpha: CB0940_01420; 2-oxoisovalerate dehydrogenase E1 component subunit beta: CB0940_01433.
  Links Thiamin diphosphate + 4-Methyl-2-oxopentanoate and 3-Methyl-1-hydroxybutyl-ThPP. 4-Methyl-2-oxopentanoate + Thiamin diphosphate <=> 3-Methyl-1-hydroxybutyl-ThPP + CO2 (R07601, EC 1.2.4.4). Catalysed by 2-oxoisovalerate dehydrogenase E1 component subunit alpha: CB0940_01420; 2-oxoisovalerate dehydrogenase E1 component subunit beta: CB0940_01433.
  Links 3-Methyl-1-hydroxybutyl-ThPP + Enzyme N6-(lipoyl)lysine and Thiamin diphosphate + [Dihydrolipoyllysine-residue (2-methylpropanoyl)transferase] S-(3-methylbutanoyl)dihydrolipoyllysine. 3-Methyl-1-hydroxybutyl-ThPP + Enzyme N6-(lipoyl)lysine <=> [Dihydrolipoyllysine-residue (2-methylpropanoyl)transferase] S-(3-methylbutanoyl)dihydrolipoyllysine + Thiamin diphosphate (R07602, EC 1.2.4.4). Catalysed by 2-oxoisovalerate dehydrogenase E1 component subunit alpha: CB0940_01420; 2-oxoisovalerate dehydrogenase E1 component subunit beta: CB0940_01433.
  Links Thiamin diphosphate + (S)-3-Methyl-2-oxopentanoic acid and 2-Methyl-1-hydroxybutyl-ThPP. (S)-3-Methyl-2-oxopentanoic acid + Thiamin diphosphate <=> 2-Methyl-1-hydroxybutyl-ThPP + CO2 (R07603, EC 1.2.4.4). Catalysed by 2-oxoisovalerate dehydrogenase E1 component subunit alpha: CB0940_01420; 2-oxoisovalerate dehydrogenase E1 component subunit beta: CB0940_01433.
  Links 2-Methyl-1-hydroxybutyl-ThPP + Enzyme N6-(lipoyl)lysine and Thiamin diphosphate + [Dihydrolipoyllysine-residue (2-methylpropanoyl)transferase] S-(2-methylbutanoyl)dihydrolipoyllysine. 2-Methyl-1-hydroxybutyl-ThPP + Enzyme N6-(lipoyl)lysine <=> [Dihydrolipoyllysine-residue (2-methylpropanoyl)transferase] S-(2-methylbutanoyl)dihydrolipoyllysine + Thiamin diphosphate (R07604, EC 1.2.4.4). Catalysed by 2-oxoisovalerate dehydrogenase E1 component subunit alpha: CB0940_01420; 2-oxoisovalerate dehydrogenase E1 component subunit beta: CB0940_01433.
  [Dihydrolipoyllysine-residue succinyltransferase] S-glutaryldihydrolipoyllysine => Enzyme N6-(dihydrolipoyl)lysine + Glutaryl-CoA. Glutaryl-CoA + Enzyme N6-(dihydrolipoyl)lysine <=> CoA + [Dihydrolipoyllysine-residue succinyltransferase] S-glutaryldihydrolipoyllysine (R02571, EC 2.3.1.61). Catalysed by 2-oxoglutarate dehydrogenase E2 component (dihydrolipoamide succinyltransferase): CB0940_05360.
  [Dihydrolipoyllysine-residue succinyltransferase] S-succinyldihydrolipoyllysine => Succinyl-CoA + Enzyme N6-(dihydrolipoyl)lysine. Succinyl-CoA + Enzyme N6-(dihydrolipoyl)lysine <=> CoA + [Dihydrolipoyllysine-residue succinyltransferase] S-succinyldihydrolipoyllysine (R02570, EC 2.3.1.61). Catalysed by 2-oxoglutarate dehydrogenase E2 component (dihydrolipoamide succinyltransferase): CB0940_05360.
  (R)-Lipoate => Lipoyl-AMP. ATP + (R)-Lipoate <=> Diphosphate + Lipoyl-AMP (R07770, EC 6.3.1.20). Catalysed by lipoate---protein ligase: CB0940_05230.
  Octanoic acid => [Lipoyl-carrier protein E2]-N6-octanoyl-L-lysine. ATP + Octanoic acid + Lipoyl-carrier protein E2 <=> [Lipoyl-carrier protein E2]-N6-octanoyl-L-lysine + AMP + Diphosphate (R12429, EC 6.3.1.20). Catalysed by lipoate---protein ligase: CB0940_05230.
  (R)-Lipoate => Lipoylprotein. ATP + (R)-Lipoate + Glycine cleavage system H <=> Lipoylprotein + AMP + Diphosphate (R12433, EC 6.3.1.20). Catalysed by lipoate---protein ligase: CB0940_05230.
  Dihydrolipoate => Dihydrolipoyl-AMP. ATP + Dihydrolipoate <=> Dihydrolipoyl-AMP + Diphosphate (R12434). Catalysed by lipoate---protein ligase: CB0940_05230.
  (R)-Lipoate => Enzyme N6-(lipoyl)lysine. ATP + (R)-Lipoate + Lipoyl-carrier protein E2 <=> Enzyme N6-(lipoyl)lysine + AMP + Diphosphate (R12449, EC 6.3.1.20). Catalysed by lipoate---protein ligase: CB0940_05230.

Name of this pathway: Lipoic acid metabolism - Cercospora beticola
KEGG pathway cbet00785
Class: Metabolism > Metabolism of cofactors and vitamins

[Modules complete in this genome]
  Glycine cleavage system (M00621)
  Pyruvate oxidation, pyruvate => acetyl-CoA (M00307)
